Pathway: Prion disease - Pteronotus mesoamericanus (Parnell's mustached bat)
KEGG pathway ppam05020
Organism: Pteronotus mesoamericanus (Parnell's mustached bat) (Eukaryotes > Animals > Mammals > Chiroptera)
Derived from the reference map by orthology, which does not show that the pathway is active here.
Class: Human Diseases > Neurodegenerative disease

[Interactions and regulation (reference wiring, genes placed by orthology)]
  Key: -> activation, -| inhibition, => induced expression, =| repressed expression, --- binding, -+- dissociation, ..> indirect effect, -/- lost interaction, ... state change.
  PRNP ... PRNP
  PRNP --- NCAM2/NCAM1; LAMC1
  PRNP -> STIP1; FYN
  PRNP -> SOD1 (indirect effect)
  PRNP -| BAX (indirect effect)
  STIP1 -> 3',5'-Cyclic AMP
  3',5'-Cyclic AMP -> PRKACA/PRKACB
  PRNP --- HSPA5
  Calcium cation -> PPP3CB group (PPP3CB, PPP3CC, PPP3CA, PPP3R2, PPP3R1)
  PPP3CB group -> BAD (dephosphorylation)
  PRNP -| HSPA5
  PRNP -> RYR1/RYR2/RYR3; ITPR1/ITPR2/ITPR3 (indirect effect)
  HSPA5 -| EIF2AK3
  EIF2AK3 -> EIF2S1
  EIF2S1 -> ATF4
  ATF4 => DDIT3
  129086067 [CASP12] -> CASP3
  PRNP -| CACNA1B group (CACNA1B, CACNA1C, CACNA1D, CACNA1F, CACNA1S)
  PRNP -| the complex of PSMA6 group (PSMA6, PSMA2, PSMA4, PSMA7, PSMA8, PSMA5, PSMA1, PSMA3, PSMB6, PSMB7, PSMB3, PSMB2, PSMB5, PSMB1, PSMB4) + PSMC2 group (PSMC2, PSMC1, PSMC4, PSMC6, PSMC3, PSMC5, PSMD2, PSMD1, PSMD3, PSMD9, PSMD12, PSMD11, PSMD6, PSMD7, PSMD13, PSMD4, PSMD14, PSMD8, ADRM1, SEM1, 129079112 [PSMC2], 129075104 [PSMC1], 129074425 [PSMD4], 129075451 [PSMD8])
  APAF1 -> CASP9
  CASP9 -> CASP3
  129062822 [CYC] group (129062822 [CYC], 129082218 [CYC], 129083450 [CYC], 129084433 [CYC]) -> CASP9
  PRNP ... PRNP
  PRNP ... PRNP
  PRNP -> NOTCH1 (indirect effect)
  PRNP -> CAV1/CAV2/CAV3
  CAV1/CAV2/CAV3 -> FYN
  FYN -> PIK3CD group (PIK3CD, PIK3CA, PIK3CB, PIK3R3, PIK3R1, PIK3R2)
  PIK3CD group -> PRKCD
  PRKCD -> the complex of CYBB + 129083060 [CYBA] + NCF1 + NCF2 + RAC1/RAC2/129078413 [RAC1] + NCF4
  the complex of CYBB + 129083060 [CYBA] + NCF1 + NCF2 + RAC1/RAC2/129078413 [RAC1] + NCF4 -> MAPK3/MAPK1
  the complex of CYBB + 129083060 [CYBA] + NCF1 + NCF2 + RAC1/RAC2/129078413 [RAC1] + NCF4 -> Hydrogen peroxide/Superoxide
  MAPK3/MAPK1 -> CREB1 group (CREB1, ATF2, ATF4, CREB3L4, CREB3L2, CREB3L3, CREB3, CREB3L1, CREB5, ATF6B)
  CREB1 group => EGR1
  EGR1 => CCL5
  PRNP -> GSK3B; CSNK2A1 group (CSNK2A1, CSNK2A2, CSNK2B, 129080585 [CSNK2A])
  CSNK2A1 group -| KIF5C group (KIF5C, KIF5A, KIF5B, KLC1, KLC4, KLC2, KLC3) (phosphorylation)
  GSK3B -| KIF5C group (phosphorylation)

[Genes]
  SDHA (129074559): succinate dehydrogenase [ubiquinone] flavoprotein subunit, mitochondrial isoform X1 [K00234; EC 1.3.5.1]
  SDHB (129075622): succinate dehydrogenase [ubiquinone] iron-sulfur subunit, mitochondrial [K00235; EC 1.3.5.1]
  SDHC (129082086): succinate dehydrogenase cytochrome b560 subunit, mitochondrial [K00236]
  SDHD (129085977): succinate dehydrogenase [ubiquinone] cytochrome b small subunit, mitochondrial [K00237]
  129068180: ubiquinol-cytochrome c reductase iron-sulfur subunit [K00411; EC 7.1.1.8]
  129084412: ubiquinol-cytochrome c reductase cytochrome c1 subunit [K00413]
  129087602: cytochrome b-c1 complex subunit 1, mitochondrial [K00414]
  129076751: cytochrome b-c1 complex subunit 2, mitochondrial [K00415]
  129078685: LOW QUALITY PROTEIN: cytochrome b-c1 complex subunit 2, mitochondrial-like [K00415]
  129069416: ubiquinol-cytochrome c reductase subunit 6 [K00416]
  129063220: ubiquinol-cytochrome c reductase subunit 7 [K00417]
  129084220: ubiquinol-cytochrome c reductase subunit 7 [K00417]
  129066439: ubiquinol-cytochrome c reductase subunit 8 [K00418]
  129087380: ubiquinol-cytochrome c reductase subunit 9 [K00419]
  129081642: ubiquinol-cytochrome c reductase subunit 10 [K00420]
  PIK3CD (129075675): phosphatidylinositol 4,5-bisphosphate 3-kinase catalytic subunit delta isoform isoform X1 [K00922; EC 2.7.1.153]
  PIK3CA (129076577): phosphatidylinositol 4,5-bisphosphate 3-kinase catalytic subunit alpha isoform [K00922; EC 2.7.1.153]
  PIK3CB (129088291): phosphatidylinositol 4,5-bisphosphate 3-kinase catalytic subunit beta isoform [K00922; EC 2.7.1.153]
  APAF1 (129071395): apoptotic protease-activating factor 1 [K02084]
  ATP5PB (129063885): ATP synthase F(0) complex subunit B1, mitochondrial [K02127]
  ATP5MC3 (129061960): ATP synthase F(0) complex subunit C3, mitochondrial [K02128]
  ATP5MC1 (129080120): ATP synthase F(0) complex subunit C1, mitochondrial [K02128]
  ATP5MC2 (129084810): ATP synthase F(0) complex subunit C2, mitochondrial [K02128]
  129088538: F-type H+-transporting ATPase subunit c [K02128]
  ATP5PF (129075499): ATP synthase-coupling factor 6, mitochondrial [K02131]
  129069924: F-type H+-transporting ATPase subunit alpha [K02132]
  ATP5F1A (129078697): ATP synthase subunit alpha, mitochondrial [K02132]
  ATP5F1B (129075788): ATP synthase subunit beta, mitochondrial [K02133; EC 7.1.2.2]
  129073752: F-type H+-transporting ATPase subunit delta [K02134]
  129073755: F-type H+-transporting ATPase subunit delta [K02134]
  129080666: F-type H+-transporting ATPase subunit gamma [K02136]
  ATP5F1C (129087071): ATP synthase subunit gamma, mitochondrial isoform X1 [K02136]
  ATP5PO (129074314): ATP synthase subunit O, mitochondrial [K02137]
  129083505: F-type H+-transporting ATPase subunit d [K02138]
  ATP5PD (129086489): ATP synthase subunit d, mitochondrial [K02138]
  BAD (129068612): bcl2-associated agonist of cell death [K02158]
  BAX (129082924): apoptosis regulator BAX [K02159]
  CASP3 (129064891): caspase-3 isoform X1 [K02187; EC 3.4.22.56]
  129070485: cytochrome c oxidase subunit 4 [K02263]
  129083132: cytochrome c oxidase subunit 4 [K02263]
  129064218: cytochrome c oxidase subunit 5a [K02264]
  129080578: cytochrome c oxidase subunit 5b [K02265]
  129077999: cytochrome c oxidase subunit 6a [K02266]
  129087477: cytochrome c oxidase subunit 6a [K02266]
  129069210: cytochrome c oxidase subunit 6b [K02267]
  129070176: cytochrome c oxidase subunit 6b [K02267]
  129071519: cytochrome c oxidase subunit 6b [K02267]
  129072246: cytochrome c oxidase subunit 6b [K02267]
  129074723: cytochrome c oxidase subunit 6b [K02267]
  129077881: cytochrome c oxidase subunit 6b [K02267]
  129082512: cytochrome c oxidase subunit 6b [K02267]
  129083194: cytochrome c oxidase subunit 6b [K02267]
  129084242: cytochrome c oxidase subunit 6c [K02268]
  COX7A2L (129065908): cytochrome c oxidase subunit 7a [K02270]
  129067112: cytochrome c oxidase subunit 7a [K02270]
  129083211: cytochrome c oxidase subunit 7a [K02270]
  129087868: cytochrome c oxidase subunit 7a [K02270]
  129065349: cytochrome c oxidase subunit 7b [K02271]
  129074346: cytochrome c oxidase subunit 7b [K02271]
  129077717: cytochrome c oxidase subunit 7b [K02271]
  129084869: cytochrome c oxidase subunit 7b [K02271]
  129086072: cytochrome c oxidase subunit 7b [K02271]
  129074665: cytochrome c oxidase subunit 7c [K02272]
  129088401: cytochrome c oxidase subunit 7c [K02272]
  129068626: cytochrome c oxidase subunit 8 [K02273]
  NOTCH1 (129079176): neurogenic locus notch homolog protein 1 [K02599]
  PIK3R3 (129069407): phosphatidylinositol 3-kinase regulatory subunit gamma isoform X1 [K02649]
  PIK3R1 (129074590): phosphatidylinositol 3-kinase regulatory subunit alpha isoform X1 [K02649]
  PIK3R2 (129074969): phosphatidylinositol 3-kinase regulatory subunit beta [K02649]
  PSMA1 (129080541): proteasome subunit alpha type-1 [K02725; EC 3.4.25.1]
  PSMA2 (129062962): proteasome subunit alpha type-2 [K02726; EC 3.4.25.1]
  PSMA3 (129066001): proteasome subunit alpha type-3 [K02727; EC 3.4.25.1]
  PSMA4 (129082584): proteasome subunit alpha type-4 [K02728; EC 3.4.25.1]
  PSMA5 (129063668): proteasome subunit alpha type-5 [K02729; EC 3.4.25.1]
  PSMA6 (129081886): proteasome subunit alpha type-6 isoform X1 [K02730; EC 3.4.25.1]
  PSMA7 (129070398): proteasome subunit alpha type-7 [K02731; EC 3.4.25.1]
  PSMA8 (129078868): proteasome subunit alpha-type 8 isoform X1 [K02731; EC 3.4.25.1]
  PSMB1 (129088087): proteasome subunit beta type-1 [K02732; EC 3.4.25.1]
  PSMB2 (129069303): proteasome subunit beta type-2 [K02734; EC 3.4.25.1]
  PSMB3 (129086975): proteasome subunit beta type-3 [K02735; EC 3.4.25.1]
  PSMB4 (129062376): proteasome subunit beta type-4 [K02736; EC 3.4.25.1]
  PSMB5 (129074040): proteasome subunit beta type-5 [K02737; EC 3.4.25.1]
  PSMB6 (129072336): proteasome subunit beta type-6 [K02738; EC 3.4.25.1]
  PSMB7 (129079275): proteasome subunit beta type-7 [K02739; EC 3.4.25.1]
  PSMD2 (129077083): 26S proteasome non-ATPase regulatory subunit 2 [K03028]
  PSMD4 (129062287): 26S proteasome non-ATPase regulatory subunit 4 isoform X1 [K03029]
  129074425: 26S proteasome regulatory subunit N10 [K03029]
  PSMD14 (129061831): 26S proteasome non-ATPase regulatory subunit 14 [K03030]
  129075451: 26S proteasome regulatory subunit N12 [K03031]
  PSMD8 (129083233): 26S proteasome non-ATPase regulatory subunit 8 [K03031]
  PSMD1 (129069109): 26S proteasome non-ATPase regulatory subunit 1 [K03032]
  PSMD3 (129087043): 26S proteasome non-ATPase regulatory subunit 3 [K03033]
  PSMD12 (129070222): 26S proteasome non-ATPase regulatory subunit 12 [K03035]
  PSMD11 (129070262): 26S proteasome non-ATPase regulatory subunit 11 [K03036]
  PSMD6 (129088511): 26S proteasome non-ATPase regulatory subunit 6 isoform X1 [K03037]
  PSMD7 (129075229): 26S proteasome non-ATPase regulatory subunit 7 [K03038]
  PSMD13 (129073146): 26S proteasome non-ATPase regulatory subunit 13 [K03039]
  PSMC2 (129063103): 26S proteasome regulatory subunit 7 isoform X1 [K03061]
  129079112: 26S proteasome regulatory subunit T1 [K03061]
  PSMC1 (129065838): 26S proteasome regulatory subunit 4 [K03062]
  129075104: 26S proteasome regulatory subunit T2 [K03062]
  PSMC4 (129076643): 26S proteasome regulatory subunit 6B [K03063]
  PSMC6 (129066032): 26S proteasome regulatory subunit 10B [K03064]
  PSMC3 (129081429): 26S proteasome regulatory subunit 6A [K03065]
  PSMC5 (129070204): 26S proteasome regulatory subunit 8 [K03066]
  GSK3B (129069640): glycogen synthase kinase-3 beta isoform X1 [K03083; EC 2.7.11.26]
  CSNK2A1 (129070794): casein kinase II subunit alpha isoform X1 [K03097; EC 2.7.11.1]
  CSNK2A2 (129075298): casein kinase II subunit alpha' [K03097; EC 2.7.11.1]
  129080585: LOW QUALITY PROTEIN: casein kinase II subunit alpha-like [K03097; EC 2.7.11.1]
  CSNK2B (129067313): casein kinase II subunit beta [K03115]
  TNF (129066972): tumor necrosis factor [K03156]
  EIF2S1 (129065952): eukaryotic translation initiation factor 2 subunit 1 [K03237]
  129063758: LOW QUALITY PROTEIN: heat shock cognate 71 kDa protein-like [K03283]
  129066979: heat shock 70 kDa protein 1-like [K03283]
  129067324: heat shock 70 kDa protein 1 [K03283]
  HSPA8 (129075387): heat shock cognate 71 kDa protein [K03283]
  129082353: LOW QUALITY PROTEIN: heat shock cognate 71 kDa protein-like [K03283]
  129083074: LOW QUALITY PROTEIN: heat shock cognate 71 kDa protein-like [K03283]
  129085414: LOW QUALITY PROTEIN: heat shock cognate 71 kDa protein-like [K03283]
  129085732: LOW QUALITY PROTEIN: heat shock cognate 71 kDa protein-like [K03283]
  NDUFS1 (129080402): NADH-ubiquinone oxidoreductase 75 kDa subunit, mitochondrial [K03934; EC 7.1.1.2]
  NDUFS2 (129082090): NADH dehydrogenase [ubiquinone] iron-sulfur protein 2, mitochondrial [K03935; EC 7.1.1.2]
  NDUFS3 (129081425): NADH dehydrogenase [ubiquinone] iron-sulfur protein 3, mitochondrial [K03936; EC 7.1.1.2]
  NDUFS4 (129071966): NADH dehydrogenase [ubiquinone] iron-sulfur protein 4, mitochondrial [K03937]
  NDUFS5 (129069068): NADH dehydrogenase [ubiquinone] iron-sulfur protein 5 [K03938]
  NDUFS6 (129074405): NADH dehydrogenase [ubiquinone] iron-sulfur protein 6, mitochondrial [K03939]
  NDUFS7 (129080072): NADH dehydrogenase [ubiquinone] iron-sulfur protein 7, mitochondrial isoform X1 [K03940; EC 7.1.1.2]
  NDUFS8 (129068340): NADH dehydrogenase [ubiquinone] iron-sulfur protein 8, mitochondrial [K03941; EC 7.1.1.2]
  NDUFV1 (129068534): NADH dehydrogenase [ubiquinone] flavoprotein 1, mitochondrial [K03942; EC 7.1.1.2]
  NDUFV2 (129081681): NADH dehydrogenase [ubiquinone] flavoprotein 2, mitochondrial [K03943; EC 7.1.1.2]
  NDUFV3 (129074799): NADH dehydrogenase [ubiquinone] flavoprotein 3, mitochondrial isoform X1 [K03944]
  NDUFA1 (129076111): NADH dehydrogenase [ubiquinone] 1 alpha subcomplex subunit 1 [K03945]
  NDUFA2 (129066622): NADH dehydrogenase [ubiquinone] 1 alpha subcomplex subunit 2 [K03946]
  129073794: NADH dehydrogenase (ubiquinone) 1 alpha subcomplex subunit 3 [K03947]
  NDUFA3 (129081580): NADH dehydrogenase [ubiquinone] 1 alpha subcomplex subunit 3 [K03947]
  129062810: NADH dehydrogenase (ubiquinone) 1 alpha subcomplex subunit 4 [K03948]
  129062895: NADH dehydrogenase (ubiquinone) 1 alpha subcomplex subunit 4 [K03948]
  COXFA4 (129062966): cytochrome c oxidase subunit NDUFA4 [K03948]
  COXFA4L2 (129075808): NADH dehydrogenase [ubiquinone] 1 alpha subcomplex subunit 4-like 2 [K03948]
  NDUFA5 (129063510): NADH dehydrogenase [ubiquinone] 1 alpha subcomplex subunit 5 [K03949]
  NDUFA6 (129077877): NADH dehydrogenase [ubiquinone] 1 alpha subcomplex subunit 6 [K03950]
  129075999: NADH dehydrogenase (ubiquinone) 1 alpha subcomplex subunit 7 [K03951]
  NDUFA7 (129078572): NADH dehydrogenase [ubiquinone] 1 alpha subcomplex subunit 7 [K03951]
  NDUFA8 (129079300): NADH dehydrogenase [ubiquinone] 1 alpha subcomplex subunit 8 [K03952]
  NDUFA9 (129074234): NADH dehydrogenase [ubiquinone] 1 alpha subcomplex subunit 9, mitochondrial [K03953]
  NDUFA10 (129068255): NADH dehydrogenase [ubiquinone] 1 alpha subcomplex subunit 10, mitochondrial isoform X1 [K03954]
  NDUFAB1 (129076737): acyl carrier protein, mitochondrial [K03955]
  NDUFA11 (129061573): NADH dehydrogenase [ubiquinone] 1 alpha subcomplex subunit 11 [K03956]
  NDUFB1 (129065821): NADH dehydrogenase [ubiquinone] 1 beta subcomplex subunit 1 [K03957]
  NDUFB2 (129063444): NADH dehydrogenase [ubiquinone] 1 beta subcomplex subunit 2, mitochondrial [K03958]
  129062202: NADH dehydrogenase (ubiquinone) 1 beta subcomplex subunit 3 [K03959]
  NDUFB3 (129080430): NADH dehydrogenase [ubiquinone] 1 beta subcomplex subunit 3 [K03959]
  NDUFB4 (129071855): NADH dehydrogenase [ubiquinone] 1 beta subcomplex subunit 4 [K03960]
  129080483: NADH dehydrogenase (ubiquinone) 1 beta subcomplex subunit 4 [K03960]
  NDUFB5 (129076733): NADH dehydrogenase [ubiquinone] 1 beta subcomplex subunit 5, mitochondrial [K03961]
  129073965: NADH dehydrogenase (ubiquinone) 1 beta subcomplex subunit 6 [K03962]
  NDUFB6 (129078219): NADH dehydrogenase [ubiquinone] 1 beta subcomplex subunit 6 [K03962]
  NDUFB7 (129061437): NADH dehydrogenase [ubiquinone] 1 beta subcomplex subunit 7 [K03963]
  NDUFB8 (129077119): NADH dehydrogenase [ubiquinone] 1 beta subcomplex subunit 8, mitochondrial [K03964]
  NDUFB9 (129084321): NADH dehydrogenase [ubiquinone] 1 beta subcomplex subunit 9 [K03965]
  NDUFB10 (129083592): NADH dehydrogenase [ubiquinone] 1 beta subcomplex subunit 10 [K03966]
  NDUFC1 (129062244): NADH dehydrogenase [ubiquinone] 1 subunit C1, mitochondrial [K03967]
  NDUFC2 (129072781): NADH dehydrogenase [ubiquinone] 1 subunit C2 [K03968]
  C1QA (129068973): complement C1q subcomponent subunit A [K03986]
  C1QB (129069156): complement C1q subcomponent subunit B [K03987]
  C1QC (129068974): complement C1q subcomponent subunit C [K03988]
  C5 (129079310): complement C5 isoform X1 [K03994]
  C6 (129079010): complement component C6 [K03995]
  C7 (129079009): complement component C7 [K03996]
  C8A (129070697): complement component C8 alpha chain isoform X1 [K03997]
  C8B (129070709): complement component C8 beta chain [K03998]
  C8G (129079153): complement component C8 gamma chain [K03999]
  C9 (129079002): complement component C9 isoform X1 [K04000]
  PRKACA (129061554): cAMP-dependent protein kinase catalytic subunit alpha [K04345; EC 2.7.11.11]
  PRKACB (129065641): cAMP-dependent protein kinase catalytic subunit beta isoform X1 [K04345; EC 2.7.11.11]
  PPP3CB (129069877): serine/threonine-protein phosphatase 2B catalytic subunit beta isoform isoform X1 [K04348; EC 3.1.3.16]
  PPP3CC (129075010): serine/threonine-protein phosphatase 2B catalytic subunit gamma isoform isoform X1 [K04348; EC 3.1.3.16]
  PPP3CA (129085325): protein phosphatase 3 catalytic subunit alpha isoform X1 [K04348; EC 3.1.3.16]
  MAPK3 (129078069): mitogen-activated protein kinase 3 [K04371; EC 2.7.11.24]
  MAPK1 (129086248): mitogen-activated protein kinase 1 [K04371; EC 2.7.11.24]
  ATF4 (129077836): cyclic AMP-dependent transcription factor ATF-4 [K04374]
  IL1A (129072125): interleukin-1 alpha [K04383]
  RAC1 (129068140): ras-related C3 botulinum toxin substrate 1 isoform X1 [K04392]
  129078413: ras-related C3 botulinum toxin substrate 1-like [K04392]
  CASP9 (129075586): caspase-9 [K04399; EC 3.4.22.62]
  MAPK9 (129065007): mitogen-activated protein kinase 9 isoform X1 [K04440; EC 2.7.11.24]
  MAPK8 (129069687): mitogen-activated protein kinase 8 isoform X1 [K04440; EC 2.7.11.24]
  MAPK10 (129085376): mitogen-activated protein kinase 10 isoform X1 [K04440; EC 2.7.11.24]
  MAPK14 (129067412): mitogen-activated protein kinase 14 isoform X1 [K04441; EC 2.7.11.24]
  MAPK13 (129067413): mitogen-activated protein kinase 13 [K04441; EC 2.7.11.24]
  MAPK12 (129068299): mitogen-activated protein kinase 12 [K04441; EC 2.7.11.24]
  MAPK11 (129068300): mitogen-activated protein kinase 11 [K04441; EC 2.7.11.24]
  ATF2 (129061773): cyclic AMP-dependent transcription factor ATF-2 [K04450]
  DDIT3 (129075812): DNA damage-inducible transcript 3 protein [K04452]
  IL1B (129072126): interleukin-1 beta [K04519]
  SOD1 (129074132): superoxide dismutase [Cu-Zn] [K04565; EC 1.15.1.1]
  129086067: LOW QUALITY PROTEIN: inactive caspase-12-like [K04741; EC 3.4.22.-]
  CACNA1B (129079505): voltage-dependent N-type calcium channel subunit alpha-1B [K04849]
  CACNA1C (129073529): voltage-dependent L-type calcium channel subunit alpha-1C [K04850]
  CACNA1D (129088299): voltage-dependent L-type calcium channel subunit alpha-1D isoform X1 [K04851]
  CACNA1F (129065030): LOW QUALITY PROTEIN: voltage-dependent L-type calcium channel subunit alpha-1F [K04853]
  CACNA1S (129072943): voltage-dependent L-type calcium channel subunit alpha-1S [K04857]
  ITPR1 (129087685): inositol 1,4,5-trisphosphate receptor type 1 isoform X1 [K04958]
  ITPR2 (129084965): inositol 1,4,5-trisphosphate receptor type 2 [K04959]
  ITPR3 (129067386): inositol 1,4,5-trisphosphate receptor type 3 [K04960]
  RYR1 (129083234): ryanodine receptor 1 isoform X1 [K04961]
  RYR2 (129079449): ryanodine receptor 2 [K04962]
  RYR3 (129064384): LOW QUALITY PROTEIN: ryanodine receptor 3 [K04963]
  GRIN1 (129079149): glutamate receptor ionotropic, NMDA 1 isoform X1 [K05208]
  GRIN2A (129083674): glutamate receptor ionotropic, NMDA 2A [K05209]
  GRIN2B (129085005): glutamate receptor ionotropic, NMDA 2B [K05210]
  GRIN2C (129086684): glutamate receptor ionotropic, NMDA 2C [K05211]
  GRIN2D (129082896): glutamate receptor ionotropic, NMDA 2D [K05212]
  GRIN3A (129079660): glutamate receptor ionotropic, NMDA 3A [K05213]
  GRIN3B (129080089): glutamate receptor ionotropic, NMDA 3B [K05214]
  IL6 (129063428): interleukin-6 [K05405]
  PRNP (129070831): major prion protein [K05634]
  LAMC1 (129081987): laminin subunit gamma-1 [K05635]
  FYN (129067708): tyrosine-protein kinase Fyn isoform X1 [K05703; EC 2.7.10.2]
  VDAC1 (129066687): voltage-dependent anion-selective channel protein 1 [K05862]
  SLC25A31 (129061237): ADP/ATP translocase 4 [K05863]
  129062855: ADP\/ATP translocase 3-like [K05863]
  129064550: ADP\/ATP translocase 2-like [K05863]
  SLC25A4 (129064887): ADP/ATP translocase 1 [K05863]
  129069951: ADP\/ATP translocase 2-like [K05863]
  SLC25A5 (129076152): ADP/ATP translocase 2 [K05863]
  SLC25A6 (129079754): ADP/ATP translocase 3 [K05863]
  129083503: LOW QUALITY PROTEIN: ADP\/ATP translocase 2-like [K05863]
  129085704: LOW QUALITY PROTEIN: ADP\/ATP translocase 2-like [K05863]
  CREB1 (129080390): cyclic AMP-responsive element-binding protein 1 isoform X1 [K05870]
  PRKCD (129087905): protein kinase C delta type isoform X1 [K06068; EC 2.7.11.13]
  PPP3R2 (129079661): calcineurin subunit B type 2 [K06268]
  PPP3R1 (129081330): calcineurin subunit B type 1 [K06268]
  CAV1 (129063310): caveolin-1 isoform X1 [K06278]
  NCAM2 (129075520): neural cell adhesion molecule 2 [K06491]
  NCAM1 (129085995): neural cell adhesion molecule 1 isoform X1 [K06491]
  ADRM1 (129073845): proteasomal ubiquitin receptor ADRM1 [K06691]
  PSMD9 (129087283): 26S proteasome non-ATPase regulatory subunit 9 [K06693]
  129073196: LOW QUALITY PROTEIN: tubulin alpha chain-like [K07374]
  129080325: tubulin alpha-1D chain [K07374]
  129080327: LOW QUALITY PROTEIN: tubulin alpha-4A chain-like [K07374]
  129080851: tubulin alpha-1A chain-like [K07374]
  TUBA8 (129080992): tubulin alpha-8 chain [K07374]
  TUBA1C (129084868): tubulin alpha-1C chain [K07374]
  129084870: tubulin alpha-1A chain [K07374]
  129084873: tubulin alpha-1B chain [K07374]
  TUBAL3 (129084896): tubulin alpha chain-like 3 [K07374]
  129086316: LOW QUALITY PROTEIN: tubulin alpha-3 chain-like [K07374]
  129086325: tubulin alpha-3 chain [K07374]
  TUBB4A (129061558): tubulin beta-4A chain [K07375]
  TUBB (129067295): tubulin beta chain [K07375]
  TUBB3 (129068170): tubulin beta-3 chain [K07375]
  TUBB1 (129070405): tubulin beta-1 chain [K07375]
  TUBB4B (129079143): tubulin beta-4B chain [K07375]
  TUBB6 (129081661): tubulin beta-6 chain isoform X1 [K07375]
  129085542: LOW QUALITY PROTEIN: tubulin beta-2B chain-like [K07375]
  129085543: LOW QUALITY PROTEIN: tubulin beta-2A chain-like [K07375]
  RAC2 (129071250): ras-related C3 botulinum toxin substrate 2 [K07860]
  129083060: cytochrome b-245 light chain [K08009]
  NCF2 (129081874): neutrophil cytosol factor 2 [K08010]
  NCF1 (129083412): neutrophil cytosol factor 1 [K08011]
  NCF4 (129071255): neutrophil cytosolic factor 4 [K08012]
  129062822: cytochrome c [K08738]
  129082218: cytochrome c [K08738]
  129083450: cytochrome c [K08738]
  129084433: cytochrome c [K08738]
  EIF2AK3 (129085559): LOW QUALITY PROTEIN: eukaryotic translation initiation factor 2-alpha kinase 3 [K08860; EC 2.7.11.1]
  CREB5 (129063111): cyclic AMP-responsive element-binding protein 5 [K09047]
  CREB3L4 (129062388): LOW QUALITY PROTEIN: cyclic AMP-responsive element-binding protein 3-like protein 4 [K09048]
  CREB3L2 (129062851): cyclic AMP-responsive element-binding protein 3-like protein 2 isoform X1 [K09048]
  CREB3L3 (129078156): cyclic AMP-responsive element-binding protein 3-like protein 3 isoform X1 [K09048]
  CREB3 (129079431): cyclic AMP-responsive element-binding protein 3 isoform X1 [K09048]
  CREB3L1 (129081516): cyclic AMP-responsive element-binding protein 3-like protein 1 [K09048]
  ATF6B (129067339): cyclic AMP-dependent transcription factor ATF-6 beta isoform X1 [K09049]
  EGR1 (129066651): early growth response protein 1 [K09203]
  HSPA5 (129079269): endoplasmic reticulum chaperone BiP [K09490; EC 5.6.1.10]
  STIP1 (129068618): stress-induced-phosphoprotein 1 [K09553]
  PPIF (129069841): peptidyl-prolyl cis-trans isomerase F, mitochondrial [K09565; EC 5.2.1.8]
  KIF5C (129061932): kinesin heavy chain [K10396; EC 5.6.1.3]
  KIF5A (129075817): kinesin heavy chain [K10396; EC 5.6.1.3]
  KIF5B (129077757): kinesin-1 heavy chain isoform X1 [K10396; EC 5.6.1.3]
  KLC1 (129066220): kinesin light chain 1 isoform X1 [K10407]
  KLC4 (129067468): kinesin light chain 4 isoform X1 [K10407]
  KLC2 (129068558): kinesin light chain 2 isoform X1 [K10407]
  KLC3 (129082857): kinesin light chain 3 [K10407]
  SEM1 (129063442): 26S proteasome complex subunit SEM1 [K10881]
  129063038: NADH dehydrogenase (ubiquinone) 1 beta subcomplex subunit 11 [K11351]
  NDUFB11 (129065242): NADH dehydrogenase [ubiquinone] 1 beta subcomplex subunit 11, mitochondrial [K11351]
  NDUFA12 (129071413): NADH dehydrogenase [ubiquinone] 1 alpha subcomplex subunit 12 [K11352]
  NDUFA13 (129075001): NADH dehydrogenase [ubiquinone] 1 alpha subcomplex subunit 13 [K11353]
  CCL5 (129086459): C-C motif chemokine 5 [K12499]
  CAV2 (129062965): caveolin-2 [K12958]
  CAV3 (129088407): caveolin-3 [K12959]
  129067084: voltage-dependent anion channel protein 2 [K15040]
  VDAC2 (129069854): voltage-dependent anion-selective channel protein 2 [K15040]
  129071050: voltage-dependent anion channel protein 2 [K15040]
  VDAC3 (129064788): voltage-dependent anion-selective channel protein 3 isoform X1 [K15041]
  129075491: voltage-dependent anion channel protein 3 [K15041]
  129075707: voltage-dependent anion channel protein 3 [K15041]
  MCU (129069891): calcium uniporter protein, mitochondrial isoform X1 [K20858]
  CYBB (129065274): NADPH oxidase 2 [K21421; EC 1.-.-.-]
